Path2Models BMID000000141455: Carbon fixation in photosynthetic organisms
Organism: Apis mellifera
17 reactions and 20 genes.
The model assigns no subsystems; reactions are grouped by the KEGG pathway of their KEGG reaction, so a group may be only a fragment of its pathway. Arrows are two-way because the pipeline did not curate directions.

1. D-fructose-1,6-bisphosphate D-glyceraldehyde-3-phosphate-lyase (glycerone-phosphate-forming), EC 4.1.2.13
   D-fructofuranose 1,6-bisphosphate(4-) ⇌ D-glyceraldehyde 3-phosphate + glycerone phosphate  (intracellular)
   Genes: Ald1 or LOC725455

2. D-glyceraldehyde-3-phosphate:NAD+ oxidoreductase (phosphorylating), EC 1.2.1.12, 1.2.1.13, 1.2.1.59
   H(+) + NADH(2-) + 3-phosphonato-D-glyceroyl phosphate(4-) ⇌ D-glyceraldehyde 3-phosphate + NAD(+) + phosphate  (intracellular)
   Genes: LOC410122 or LOC413924

3. D-glyceraldehyde-3-phosphate aldose-ketose-isomerase, EC 5.3.1.1
   glycerone phosphate ⇌ D-glyceraldehyde 3-phosphate  (intracellular)
   Genes: Tpi

4. Sedoheptulose-7-phosphate:D-glyceraldehyde-3-phosphate glycolaldehyde transferase, EC 2.2.1.1
   sedoheptulose 7-phosphate(2-) + D-glyceraldehyde 3-phosphate ⇌ D-xylulose 5-phosphate(2-) + D-ribose 5-phosphate  (intracellular)
   Genes: LOC550804

5. D-ribose-5-phosphate aldose-ketose-isomerase, EC 5.3.1.20, 5.3.1.6
   D-ribulose 5-phosphate(2-) ⇌ D-ribose 5-phosphate  (intracellular)
   Genes: Rpi

6. D-Fructose 6-phosphate:D-glyceraldehyde-3-phosphate glycolaldehyde transferase, EC 2.2.1.1
   D-xylulose 5-phosphate(2-) + D-erythrose 4-phosphate(2-) ⇌ D-glyceraldehyde 3-phosphate + beta-D-fructofuranose 6-phosphate(2-)  (intracellular)
   Genes: LOC550804

7. D-glyceraldehyde-3-phosphate:NADP+ oxidoreductase (phosphorylating), EC 1.2.1.13, 1.2.1.59
   H(+) + 3-phosphonato-D-glyceroyl phosphate(4-) + NADPH ⇌ NADP(+) + D-glyceraldehyde 3-phosphate + phosphate  (intracellular)
   Genes: LOC410122 or LOC413924

8. (S)-Malate:NADP+ oxidoreductase(oxaloacetate-decarboxylating), EC 1.1.1.38, 1.1.1.39, 1.1.1.40, 4.1.1.3
   CO(2) + pyruvate + NADPH ⇌ NADP(+) + (S)-malate  (intracellular)
   Genes: LOC409682 or Men

9. (S)-malate:NAD+ oxidoreductase, EC 1.1.1.299, 1.1.1.37, 1.1.1.38
   H(+) + NADH(2-) + oxaloacetate ⇌ NAD(+) + (S)-malate  (intracellular)
   Genes: Mdh2 or Mdh1 or 552575 or LOC726838

10. (S)-malate:NAD+ oxidoreductase (decarboxylating), EC 1.1.1.38, 1.1.1.39, 1.1.1.40, 4.1.1.3
   NAD(+) + (S)-malate ⇌ NADH(2-) + CO(2) + pyruvate  (intracellular)
   Genes: LOC409682 or Men

11. ATP:oxaloacetate carboxy-lyase (transphosphorylating;phosphoenolpyruvate-forming), EC 4.1.1.49
   CO(2) + ADP + phosphoenolpyruvate ⇌ ATP + oxaloacetate  (intracellular)
   Genes: LOC412843

12. L-Aspartate:2-oxoglutarate aminotransferase, EC 2.6.1.1
   oxaloacetate + L-glutamate ⇌ 2-oxoglutarate + L-aspartate(1-)  (intracellular)
   Genes: Got2 or LOC409196

13. L-Alanine:2-oxoglutarate aminotransferase, EC 2.6.1.2
   pyruvate + L-glutamate ⇌ 2-oxoglutarate + L-alanine zwitterion  (intracellular)
   Genes: LOC409196 or Agxt or Got2

14. phosphate:oxaloacetate carboxy-lyase (adding phosphate;phosphoenolpyruvate-forming), EC 4.1.1.31
   H(+) + oxaloacetate + phosphate ⇌ CO(2) + H2O + phosphoenolpyruvate  (intracellular)
   Genes: LOC412843

15. D-Fructose-1,6-bisphosphate 1-phosphohydrolase, EC 3.1.3.11
   H2O + D-fructofuranose 1,6-bisphosphate(4-) ⇌ beta-D-fructofuranose 6-phosphate(2-) + phosphate  (intracellular)
   Genes: fbp or Pfk

16. Sedoheptulose 1,7-bisphosphate D-glyceraldehyde-3-phosphate-lyase, EC 4.1.2.-, 4.1.2.13
   D-erythrose 4-phosphate(2-) + glycerone phosphate ⇌ sedoheptulose 1,7-bisphosphate(4-)  (intracellular)
   Genes: Ald1 or LOC725455

17. ATP:3-phospho-D-glycerate 1-phosphotransferase, EC 2.7.2.3
   3-phosphonato-D-glyceroyl phosphate(4-) + ADP ⇌ 3-phospho-D-glycerate + ATP  (intracellular)
   Genes: Pgk

Genes: Ald1, LOC725455, LOC410122, LOC413924, Tpi, fbp, Pfk, Pgk, Mdh2, Mdh1, 552575, LOC726838, LOC550804, Rpi, Got2, LOC409196, Agxt, LOC409682, Men, LOC412843